Organism: Ananas comosus
Source: MapMan bin assignment (PLAZA 5.0)

Genes assigned to this bin (1):
- Aco016109

MapMan bin: DNA damage response > homologous recombination repair (HR) > DNA resection MRE11-RAD50-NBS1 (MRN) complex > component RAD50
Identifier: 14.3.3.2
Parent bin: DNA damage response > homologous recombination repair (HR) > DNA resection MRE11-RAD50-NBS1 (MRN) complex
